# Steroid degradation - Citrobacter sp. TSA-1
KEGG pathway cib00984
Organism: Citrobacter sp. TSA-1 (Prokaryotes > Bacteria > Enterobacteria > Citrobacter)
The steps and any description are KEGG's general ones. This genome's genes are matched to them by orthology.
Class: Metabolism > Xenobiotics biodegradation and metabolism

## Reactions
- 3-[(3aS,4S,5R,7aS)-5-Hydroxy-7a-methyl-1-oxooctahydro-1H-inden-4-yl]-3-oxopropanoyl-CoA => Acetyl-CoA + (3aS,4S,5R,7aS)-5-Hydroxy-7a-methyl-1-oxooctahydro-1H-indene-4-carboxyl-CoA. 3-[(3aS,4S,5R,7aS)-5-Hydroxy-7a-methyl-1-oxooctahydro-1H-inden-4-yl]-3-oxopropanoyl-CoA + CoA <=> (3aS,4S,5R,7aS)-5-Hydroxy-7a-methyl-1-oxooctahydro-1H-indene-4-carboxyl-CoA + Acetyl-CoA (R13479, EC 2.3.1.16). Catalysed by acetyl-CoA acyltransferase: fadI (HF677_007210), fadA (HF677_024640).
- 9-Carboxy-6-methyl-3,7-dioxononanoyl-CoA => Acetyl-CoA + 7-Carboxy-4-methyl-5-oxoheptanoyl-CoA. 9-Carboxy-6-methyl-3,7-dioxononanoyl-CoA + CoA <=> 7-Carboxy-4-methyl-5-oxoheptanoyl-CoA + Acetyl-CoA (R13483, EC 2.3.1.16). Catalysed by acetyl-CoA acyltransferase: fadI, fadA.
- 3,24-Dioxocholest-4-en-26-oyl-CoA => Propanoyl-CoA + 3-Oxochol-4-en-24-oyl-CoA. 3,24-Dioxocholest-4-en-26-oyl-CoA + CoA <=> 3-Oxochol-4-en-24-oyl-CoA + Propanoyl-CoA (R13467, EC 2.3.1.16). Catalysed by acetyl-CoA acyltransferase: fadI, fadA.
- 3,22-Dioxochol-4-en-24-oyl-CoA => Acetyl-CoA + 3-Oxopregnene-20-carboxyl-CoA. 3,22-Dioxochol-4-en-24-oyl-CoA + CoA <=> 3-Oxopregnene-20-carboxyl-CoA + Acetyl-CoA (R13471, EC 2.3.1.16). Catalysed by acetyl-CoA acyltransferase: fadI, fadA.
